Organism: Medicago truncatula
Source: MapMan bin assignment (PLAZA 5.0)

Genes assigned to this bin (2):
- Medtr5g053940
- Medtr5g017630

MapMan bin: Protein homeostasis > proteolysis > metallopeptidase activities > aminopeptidase activities > M24-class methionyl aminopeptidase (MAP1)
Identifier: 19.4.5.6.1
Parent bin: Protein homeostasis > proteolysis > metallopeptidase activities > aminopeptidase activities
